Protein biosynthesis > ribosome biogenesis > small ribosomal subunit (SSU) > SSU processome > pre-40S ribosomal subunit nuclear assembly > assembly factor (UTP7)
Daucus carota, MapMan bin assignment (PLAZA 5.0)

Identifier: 17.1.3.2.1.10
Parent bin: Protein biosynthesis > ribosome biogenesis > small ribosomal subunit (SSU) > SSU processome > pre-40S ribosomal subunit nuclear assembly

Genes assigned to this bin (1):
- DCAR_019312
